Organism: Kribbella kalugense. Proteins placed by automatic annotation (unreviewed entries).

Sub-pathway: sirohydrochlorin from precorrin-2
Step 1 of 1: precorrin-2 dehydrogenase (EC 1.3.1.76). Genes: EV650_1683 (A0A4R7ZXF7)
  precorrin-2 + NAD(+) = sirohydrochlorin + NADH + 2 H(+) [RHEA:15613]

Pathway: siroheme biosynthesis (porphyrin-containing compound metabolism) in Kribbella kalugense.
